# Vesicle trafficking > post-Golgi trafficking > target membrane fusion > membrane fusion complexes > Qa-type SNARE components > SYP4-group component

Organism: Magnolia biondii
Source: MapMan bin assignment (PLAZA 5.0)

Genes assigned to this bin (2):
- MBI19_g14286_MAGBIO
- MBI18_g05908_MAGBIO

Identifier: 22.3.5.1.1.4
Parent bin: Vesicle trafficking > post-Golgi trafficking > target membrane fusion > membrane fusion complexes > Qa-type SNARE components
